Protoporphyrin-IX biosynthesis in Nostoc flagelliforme CCNUN1

Class: Porphyrin-containing compound metabolism. Proteins placed by automatic annotation (unreviewed entries).

Sub-pathway: 5-aminolevulinate from L-glutamyl-tRNA(Glu)
Step 1 of 2: glutamyl-tRNA reductase (EC 1.2.1.70). Genes: hemA (COO91_04475, A0A2K8SUN9), hemA (COO91_11136, A0A2K8TBC0)
  (S)-4-amino-5-oxopentanoate + tRNA(Glu) + NADP(+) = L-glutamyl-tRNA(Glu) + NADPH + H(+) [RHEA:12344]
Step 2 of 2: glutamate-1-semialdehyde 2,1-aminomutase (EC 5.4.3.8). Genes: hemL (COO91_04214, A0A2K8SS12)
  (S)-4-amino-5-oxopentanoate = 5-aminolevulinate [RHEA:14265]

Sub-pathway: coproporphyrinogen-III from 5-aminolevulinate
Step 1 of 4: porphobilinogen synthase (EC 4.2.1.24). Genes: COO91_04568 (A0A2K8ST69), COO91_11141 (A0A2K8TB12)
  2 5-aminolevulinate = porphobilinogen + 2 H2O + H(+) [RHEA:24064]
Step 4 of 4: uroporphyrinogen decarboxylase (EC 4.1.1.37). Genes: hemE (COO91_06340, A0A2K8SY06), hemE (COO91_11139, A0A2K8TB29)
  uroporphyrinogen III + 4 H(+) = coproporphyrinogen III + 4 CO2 [RHEA:19865]

Sub-pathway: protoporphyrinogen-IX from coproporphyrinogen-III (AdoMet route)
Step 1 of 1: coproporphyrinogen dehydrogenase (EC 1.3.98.3). Genes: COO91_03119 (A0A2K8SP36)
  coproporphyrinogen III + 2 S-adenosyl-L-methionine = protoporphyrinogen IX + 2 5'-deoxyadenosine + 2 L-methionine + 2 CO2 [RHEA:15425]

Sub-pathway: protoporphyrinogen-IX from coproporphyrinogen-III (O2 route)
Step 1 of 1: coproporphyrinogen oxidase (EC 1.3.3.3). Genes: hemF (COO91_02674, A0A2K8SMT6)
  coproporphyrinogen III + O2 + 2 H(+) = protoporphyrinogen IX + 2 CO2 + 2 H2O [RHEA:18257]

Sub-pathway: protoporphyrin-IX from protoporphyrinogen-IX
Step 1 of 1. Genes: COO91_05858 (A0A2K8SWM5)
  protoporphyrinogen IX + 3 A = protoporphyrin IX + 3 AH2 [RHEA:62000]
